CTP biosynthesis via de novo pathway in Actinoplanes awajinensis subsp. mycoplanecinus

Class: Pyrimidine metabolism. Proteins placed by automatic annotation (unreviewed entries).

Sub-pathway: UDP from UMP (UMPK route)
Step 1 of 1: UMP kinase (EC 2.7.4.22). Genes: pyrH (ADL15_31190, A0A101JLL0)
  UMP + ATP = UDP + ADP [RHEA:24400]

Sub-pathway: CTP from UDP
Step 2 of 2: CTP synthase (glutamine hydrolyzing) (EC 6.3.4.2). Genes: pyrG (ADL15_22420, A0A101JQH8)
  UTP + L-glutamine + ATP + H2O = CTP + L-glutamate + ADP + phosphate + 2 H(+) [RHEA:26426]
  L-glutamine + H2O = L-glutamate + NH4(+) [RHEA:15889]
  UTP + NH4(+) + ATP = CTP + ADP + phosphate + 2 H(+) [RHEA:16597]
